Benzoate degradation - Corynebacterium mustelae
KEGG pathway cmv00362
Organism: Corynebacterium mustelae (Prokaryotes > Bacteria > Actinomycetota > Corynebacterium)
Projected from a reference pathway through KEGG orthologs, so not all of it need apply to this organism.
Class: Metabolism > Xenobiotics biodegradation and metabolism

## Reactions
  Cyclohexane-1-carboxylate => trans-4-Hydroxycyclohexanecarboxylate. Cyclohexane-1-carboxylate + 2 Reduced ferredoxin + Oxygen + 2 H+ <=> trans-4-Hydroxycyclohexanecarboxylate + 2 Oxidized ferredoxin + H2O (R13327, EC 1.14.15.40). Catalysed by 3-phenylpropionate/trans-cinnamate dioxygenase ferredoxin reductase component: hcaD (CMUST_15090).
  2-Hydroxy-2,4-pentadienoate => 4-Hydroxy-2-oxopentanoate. 2-Hydroxy-2,4-pentadienoate + H2O <=> 4-Hydroxy-2-oxopentanoate (R02601, EC 4.2.1.80). Catalysed by 2-keto-4-pentenoate hydratase: mhpD (CMUST_15060).
  4-Hydroxy-2-oxopentanoate => Acetaldehyde + Pyruvate. Acetaldehyde + Pyruvate <=> 4-Hydroxy-2-oxopentanoate (R00750, EC 4.1.3.39). Catalysed by 4-hydroxy 2-oxovalerate aldolase: CMUST_15070.
  Acetaldehyde <=> Acetyl-CoA. Acetaldehyde + CoA + NAD+ <=> Acetyl-CoA + NADH + H+ (R00228, EC 1.2.1.10). Catalysed by acetaldehyde dehydrogenase: CMUST_15065.
  3-Hydroxypimeloyl-CoA => 3-Oxopimeloyl-CoA. 3-Hydroxypimeloyl-CoA + NAD+ <=> 3-Oxopimeloyl-CoA + NADH + H+ (R05305, EC 1.1.1.35). Catalysed by 3-hydroxyacyl-CoA dehydrogenase: CMUST_11990.
  Glutaryl-CoA => Crotonoyl-CoA. Glutaryl-CoA + Electron-transferring flavoprotein <=> Crotonoyl-CoA + Reduced electron-transferring flavoprotein + CO2 (R02488, EC 1.3.8.6). Catalysed by glutaryl-CoA dehydrogenase: fadE2 (CMUST_05275), CMUST_12000.
  Crotonoyl-CoA => (S)-3-Hydroxybutanoyl-CoA. (S)-3-Hydroxybutanoyl-CoA <=> Crotonoyl-CoA + H2O (R03026, EC 4.2.1.17). Catalysed by enoyl-CoA hydratase: fadB1 (CMUST_05250).
  Acetoacetyl-CoA => Acetyl-CoA. 2 Acetyl-CoA <=> CoA + Acetoacetyl-CoA (R00238, EC 2.3.1.9). Catalysed by acetyl-CoA C-acetyltransferase: CMUST_05230, phbA (CMUST_11995).
